Organism: Peteryoungia desertarenae ADMK78, genome GCF_005860795.2 (Alphaproteobacteria); 14 of 16 orthologous groups of one pathway present.

- GltA, Citrate synthase (COG0372; EC 2.3.3.16): FE840_RS13055 (WP_138288701.1, 429 aa)
- AcnA, Aconitase A (COG1048; EC 4.2.1.3): FE840_RS04255 (WP_138286939.1, 897 aa)
- Icd, Isocitrate dehydrogenase (COG0538; EC 1.1.1.42): FE840_RS14730 (WP_138286246.1, 404 aa)
- LeuB, Isocitrate dehydrogenase (COG0473; EC 1.1.1.42): FE840_RS03980 (WP_138287016.1, 370 aa), FE840_RS20170 (WP_138287650.1, 358 aa)
- SucA, 2-oxoglutarate dehydrogenase complex, dehydrogenase (E1) component (COG0567; EC 1.2.4.2): FE840_RS03320 (WP_138287404.1, 994 aa)
- SucD, Succinyl-CoA synthetase, alpha subunit (COG0074; EC 6.2.1.5): FE840_RS03325 (WP_113379200.1, 300 aa)
- SucC, Succinyl-CoA synthetase, beta subunit (COG0045; EC 6.2.1.5): FE840_RS03330 (WP_138287210.1, 397 aa)
- SdhA, Succinate dehydrogenase, flavoprotein subunit (COG1053; EC 1.3.5.1): FE840_RS03355 (WP_138287203.1, 613 aa)
- SdhB/FrdB, Succinate dehydrogenase, Fe-S protein subunit (COG0479; EC 1.3.5.1): FE840_RS03350 (WP_138287205.1, 259 aa)
- TtdA, Fumarate hydratase class I, N-terminal domain (COG1951; EC 4.2.1.2): FE840_RS14965 (WP_138286290.1, 535 aa)
- FumA, Fumarate hydratase class I, C-terminal domain (COG1838; EC 4.2.1.2): FE840_RS14965 (WP_138286290.1, 535 aa)
- FumC, Fumarase hydratase, class II (COG0114; EC 4.2.1.2): FE840_RS14960 (WP_138286289.1, 462 aa)
- Mdh, Malate dehydrogenase (COG0039; EC 1.1.1.37): FE840_RS03215 (WP_138287247.1, 310 aa), FE840_RS03335 (WP_138287208.1, 320 aa)
- AllD, Malate dehydrogenase (COG2055; EC 1.1.1.37): FE840_RS13930 (WP_138286099.1, 358 aa)
Not found in this genome: AcnB (COG1049), IcdM (COG2838)

Pathway or system: TCA cycle.
